Transport, Outer Membrane Porin in Aeromicrobium marinum DSM 15272
Subsystem of EMBL GEMs Aeromicrobium marinum DSM 15272, a genome-scale metabolic model of Aeromicrobium marinum DSM 15272. It holds 22 reactions.
The model file names no subsystems; reactions are grouped by the subsystem or pathway that their identifiers have in BiGG, VMH, KEGG or MetaCyc, so a group may be only a fragment of its pathway.

1. LalaDgluMdapDala (pentapeptide) transport via diffusion (extracellular to periplasm) (4PEPTtex)
   L-alanine-D-glutamate-meso-2,6-diaminoheptanedioate-D-alanine [extracellular space] <-> L-alanine-D-glutamate-meso-2,6-diaminoheptanedioate-D-alanine [periplasm]

2. N-Acetyl-D-glucosamine transport via diffusion (extracellular to periplasm) (ACGAtex)
   N-Acetyl-D-glucosamine [extracellular space] <-> N-Acetyl-D-glucosamine [periplasm]

3. GlcNAc-anhMurNAc transport via diffusion (extracellular to periplasm) (ANHGMtex)
   N-Acetyl-D-glucosamine(anhydrous)N-Acetylmuramic acid [extracellular space] <-> N-Acetyl-D-glucosamine(anhydrous)N-Acetylmuramic acid [periplasm]

4. L-arginine transport via diffusion (extracellular to periplasm) (ARGtex)
   L-Arginine [extracellular space] <-> L-Arginine [periplasm]

5. Arsenite transport via diffusion (extracellular to periplasm) (ASO3tex)
   Arsenite [extracellular space] <-> Arsenite [periplasm]

6. Calcium (Ca+2) transport via diffusion (extracellular to periplasm) (CA2tex), EC 3.6.3.8
   Calcium [extracellular space] <-> Calcium [periplasm]

7. Choline transport via diffusion (extracellular to periplasm) (CHLtex)
   Choline [extracellular space] <-> Choline [periplasm]

8. Chitobiose transport via diffusion (extracellular to periplasm) (CHTBStex)
   N,N'-diacetylchitobiose [extracellular space] <-> N,N'-diacetylchitobiose [periplasm]

9. Decanoate transport via diffusion (extracellular to periplasm) (DCAtex)
   Decanoate (n-C10:0) [extracellular space] <-> Decanoate (n-C10:0) [periplasm]

10. D-gluconate transport via diffusion (extracellular to periplasm) (GLCNtex)
   D-Gluconate [extracellular space] <-> D-Gluconate [periplasm]

11. L-glutamine transport via diffusion (extracellular to periplasm) (GLNtex)
   L-Glutamine [extracellular space] <-> L-Glutamine [periplasm]

12. H2O transport via diffusion (extracellular to periplasm) (H2Otex)
   H2O [extracellular space] <-> H2O [periplasm]
   Genes: none (spontaneous)

13. L-histidine transport via diffusion (extracellular to periplasm) (HIStex)
   L-Histidine [extracellular space] <-> L-Histidine [periplasm]

14. L-leucine transport via diffusion (extracellular to periplasm) (LEUtex)
   L-Leucine [extracellular space] <-> L-Leucine [periplasm]

15. Manganese (Mn+2) transport via diffusion (extracellular to periplasm) (MNtex)
   Mn2+ [extracellular space] <-> Mn2+ [periplasm]

16. Ammonia transport via diffusion (extracellular to periplasm) (NH4tex)
   Ammonium [extracellular space] <-> Ammonium [periplasm]
   Genes: none (spontaneous)

17. Octanoate transport via diffusion (extracellular to periplasm) (OCTAtex)
   Octanoate (n-C8:0) [extracellular space] <-> Octanoate (n-C8:0) [periplasm]

18. Propionate transport via diffusion (PPAtex)
   Propionate (n-C3:0) [extracellular space] <-> Propionate (n-C3:0) [periplasm]

19. Ribose transport via diffusion (extracellular to periplasm) (RIBtex)
   D-Ribose [extracellular space] <-> D-Ribose [periplasm]

20. L-serine transport via diffusion (extracellular to periplasm) (SERtex)
   L-Serine [extracellular space] <-> L-Serine [periplasm]

21. D-tartrate transport via diffusion (extracellular to periplasm) (TARTRDtex)
   D-tartrate [extracellular space] <-> D-tartrate [periplasm]

22. Trehalose transport via diffusion (extracellular to periplasm) (TREtex)
   Trehalose [extracellular space] <-> Trehalose [periplasm]